# Butanoate metabolism - Microbacterium galbinum
KEGG pathway mgab00650
Organism: Microbacterium galbinum (Prokaryotes > Bacteria > Actinomycetota > Microbacterium)
Projected from a reference pathway through KEGG orthologs, so not all of it need apply to this organism.
Only part of this genome's gene assignments is listed here.
Class: Metabolism > Carbohydrate metabolism

GABA (gamma-Aminobutyrate) shunt (module M00027, partly present):
1) L-Glutamate => 4-Aminobutanoate. Reaction R00261.
2) 4-Aminobutanoate <=> Succinate semialdehyde. 4-Aminobutanoate + 2-Oxoglutarate <=> Succinate semialdehyde + L-Glutamate (R01648, EC 2.6.1.19). Catalysed by 4-aminobutyrate aminotransferase / (S)-3-amino-2-methylpropionate transaminase / 5-aminovalerate transaminase: gabT (KV396_02595).
3) Succinate semialdehyde => Succinate. Succinate semialdehyde + NAD+ + H2O <=> Succinate + NADH + H+ (R00713, EC 1.2.1.16). Catalysed by succinate-semialdehyde dehydrogenase / glutarate-semialdehyde dehydrogenase: KV396_02570, KV396_02575. Alternatively: Succinate semialdehyde + NADP+ + H2O <=> Succinate + NADPH + H+ (R00714, EC 1.2.1.16, 1.2.1.79). Catalysed by succinate-semialdehyde dehydrogenase / glutarate-semialdehyde dehydrogenase: KV396_02570, KV396_02575.

Further reactions:
  Acetyl-CoA <=> Acetoacetyl-CoA. 2 Acetyl-CoA <=> CoA + Acetoacetyl-CoA (R00238, EC 2.3.1.9). Catalysed by acetyl-CoA C-acetyltransferase: KV396_13460.
  Acetoacetate <=> Acetoacetyl-CoA. Succinyl-CoA + Acetoacetate <=> Succinate + Acetoacetyl-CoA (R00410, EC 2.8.3.5). Catalysed by 3-oxoacid CoA-transferase subunit A: KV396_13450; 3-oxoacid CoA-transferase subunit B: KV396_13455.
  Succinate <=> Fumarate. Quinone + Succinate <=> Hydroquinone + Fumarate (R02164, EC 1.3.5.1). Catalysed by succinate dehydrogenase flavoprotein subunit: sdhA (KV396_01135), KV396_09885; succinate dehydrogenase iron-sulfur subunit: KV396_01140; succinate dehydrogenase cytochrome b subunit: sdhC (KV396_01125).
  Pyruvate => (S)-2-Acetolactate. (S)-2-Acetolactate + CO2 <=> 2 Pyruvate (R00226, EC 2.2.1.6). Catalysed by acetolactate synthase I/II/III large subunit: KV396_13490; acetolactate synthase I/III small subunit: ilvN (KV396_13495).
  (R)-Acetoin <=> (R,R)-Butane-2,3-diol. (R,R)-Butane-2,3-diol + NAD+ <=> (R)-Acetoin + NADH + H+ (R02946, EC 1.1.1.4). Catalysed by (R,R)-butanediol dehydrogenase / meso-butanediol dehydrogenase / diacetyl reductase: KV396_08880, KV396_15065.
  Diacetyl => (R)-Acetoin. (R)-Acetoin + NAD+ <=> Diacetyl + NADH + H+ (R02855, EC 1.1.1.303). Catalysed by (R,R)-butanediol dehydrogenase / meso-butanediol dehydrogenase / diacetyl reductase: KV396_08880, KV396_15065.
  Crotonoyl-CoA <=> (S)-3-Hydroxybutanoyl-CoA. (S)-3-Hydroxybutanoyl-CoA <=> Crotonoyl-CoA + H2O (R03026, EC 4.2.1.17). Catalysed by enoyl-CoA hydratase: KV396_04190.
  (S)-3-Hydroxybutanoyl-CoA <=> Acetoacetyl-CoA. (S)-3-Hydroxybutanoyl-CoA + NADP+ <=> Acetoacetyl-CoA + NADPH + H+ (R01976, EC 1.1.1.157). Catalysed by 3-hydroxybutyryl-CoA dehydrogenase: KV396_13590.
  meso-2,3-Butanediol <=> (S)-Acetoin. meso-2,3-Butanediol + NAD+ <=> (S)-Acetoin + NADH + H+ (R10504, EC 1.1.1.-). Catalysed by (R,R)-butanediol dehydrogenase / meso-butanediol dehydrogenase / diacetyl reductase: KV396_08880, KV396_15065.
